A KEGG organism pathway
Organism: Lucilia cuprina (Australian sheep blowfly) (Eukaryotes > Animals > Insects > Diptera)
Derived from the reference map by orthology, which does not show that the pathway is active here.
Only part of this genome's gene assignments is listed here.

[Reactions]
* 2-Oxo-3-hydroxy-4-phosphobutanoate <=> O-Phospho-4-hydroxy-L-threonine. O-Phospho-4-hydroxy-L-threonine + 2-Oxoglutarate <=> 2-Oxo-3-hydroxy-4-phosphobutanoate + L-Glutamate (R05085, EC 2.6.1.52). Catalysed by phosphoserine aminotransferase: 111690511.
* Pyridoxine phosphate => Pyridoxal phosphate. Pyridoxine phosphate + Oxygen <=> Hydrogen peroxide + Pyridoxal phosphate (R00278, EC 1.4.3.5). Catalysed by pyridoxamine 5'-phosphate oxidase: sgll (111675493).
* Pyridoxal => Pyridoxal phosphate. ATP + Pyridoxal <=> ADP + Pyridoxal phosphate (R00174, EC 2.7.1.35). Catalysed by pyridoxine kinase: 111675106.
* Pyridoxal phosphate => Pyridoxal. Pyridoxal phosphate + H2O <=> Pyridoxal + Orthophosphate (R00173, EC 3.1.3.74). Catalysed by pyridoxal phosphate phosphatase PHOSPHO2: 111688580.
* Pyridoxine <=> Pyridoxal. Pyridoxine + Oxygen <=> Pyridoxal + Hydrogen peroxide (R01711, EC 1.4.3.5). Catalysed by pyridoxamine 5'-phosphate oxidase: sgll.
* Pyridoxine => Pyridoxine phosphate. ATP + Pyridoxine <=> ADP + Pyridoxine phosphate (R01909, EC 2.7.1.35). Catalysed by pyridoxine kinase: 111675106.
* Pyridoxine phosphate => Pyridoxine. Pyridoxine + Orthophosphate <=> Pyridoxine phosphate + H2O (R01911, EC 3.1.3.74). Catalysed by pyridoxal phosphate phosphatase PHOSPHO2: 111688580.
* Pyridoxamine phosphate => Pyridoxal phosphate. Pyridoxamine phosphate + H2O + Oxygen <=> Pyridoxal phosphate + Ammonia + Hydrogen peroxide (R00277, EC 1.4.3.5). Catalysed by pyridoxamine 5'-phosphate oxidase: sgll.
* Pyridoxamine <=> Pyridoxal. Pyridoxamine + H2O + Oxygen <=> Pyridoxal + Ammonia + Hydrogen peroxide (R01710, EC 1.4.3.5). Catalysed by pyridoxamine 5'-phosphate oxidase: sgll.
* Pyridoxamine => Pyridoxamine phosphate. ATP + Pyridoxamine <=> ADP + Pyridoxamine phosphate (R02493, EC 2.7.1.35). Catalysed by pyridoxine kinase: 111675106.
* Pyridoxamine phosphate => Pyridoxamine. Pyridoxamine + Orthophosphate <=> Pyridoxamine phosphate + H2O (R02494, EC 3.1.3.74). Catalysed by pyridoxal phosphate phosphatase PHOSPHO2: 111688580.

The pathway described above: Vitamin B6 metabolism - Lucilia cuprina (Australian sheep blowfly)
KEGG pathway lcq00750
Class: Metabolism > Metabolism of cofactors and vitamins
